# Phosphonate and phosphinate metabolism - Skermanella mucosa
KEGG pathway smuc00440
Organism: Skermanella mucosa (Prokaryotes > Bacteria > Alphaproteobacteria > Skermanella)
Projected from a reference pathway through KEGG orthologs, so not all of it need apply to this organism.
Class: Metabolism > Metabolism of other amino acids

Reactions:
Phosphonoacetaldehyde => Acetaldehyde. Phosphonoacetaldehyde + H2O <=> Acetaldehyde + Orthophosphate (R00747, EC 3.11.1.1). Catalysed by phosphonoacetaldehyde hydrolase: JL100_027030.
Methylphosphonate => alpha-D-Ribose 1-methylphosphonate 5-triphosphate. ATP + Methylphosphonate <=> alpha-D-Ribose 1-methylphosphonate 5-triphosphate + Adenine (R10185, EC 2.7.8.37). Catalysed by alpha-D-ribose 1-methylphosphonate 5-triphosphate synthase subunit PhnL: phnL (JL100_031595); alpha-D-ribose 1-methylphosphonate 5-triphosphate synthase subunit PhnI: JL100_031580; alpha-D-ribose 1-methylphosphonate 5-triphosphate synthase subunit PhnH: phnH (JL100_031575); alpha-D-ribose 1-methylphosphonate 5-triphosphate synthase subunit PhnG: phnG (JL100_031570).
alpha-D-Ribose 1-methylphosphonate 5-triphosphate => alpha-D-Ribose 1-methylphosphonate 5-phosphate. alpha-D-Ribose 1-methylphosphonate 5-triphosphate + H2O <=> alpha-D-Ribose 1-methylphosphonate 5-phosphate + Diphosphate (R10186, EC 3.6.1.63). Catalysed by alpha-D-ribose 1-methylphosphonate 5-triphosphate diphosphatase: JL100_001180, JL100_031615.
alpha-D-Ribose 1-methylphosphonate 5-phosphate => Methane + alpha-D-Ribose 1,2-cyclic phosphate 5-phosphate. alpha-D-Ribose 1-methylphosphonate 5-phosphate + S-Adenosyl-L-methionine + Reduced acceptor <=> alpha-D-Ribose 1,2-cyclic phosphate 5-phosphate + Methane + L-Methionine + 5'-Deoxyadenosine + Acceptor (R10204, EC 4.7.1.1). Catalysed by alpha-D-ribose 1-methylphosphonate 5-phosphate C-P lyase: JL100_031585.
alpha-D-Ribose 1,2-cyclic phosphate 5-phosphate => D-Ribose 1,5-bisphosphate. alpha-D-Ribose 1,2-cyclic phosphate 5-phosphate + H2O <=> D-Ribose 1,5-bisphosphate (R10205, EC 3.1.4.55). Catalysed by phosphoribosyl 1,2-cyclic phosphate phosphodiesterase: JL100_012120.
N-Monomethyl-2-aminoethylphosphonate => Phosphonoacetaldehyde. N-Monomethyl-2-aminoethylphosphonate + Oxygen + H2O <=> Phosphonoacetaldehyde + Methylamine + Hydrogen peroxide (R13384, EC 1.5.3.27). Catalysed by 2-(methylaminoethyl)phosphonate oxidase: JL100_022715.
2-Aminoethylphosphonate => Phosphonoacetaldehyde. 2-Aminoethylphosphonate + Oxygen + H2O <=> Phosphonoacetaldehyde + Ammonia + Hydrogen peroxide (R13389, EC 1.5.3.27). Catalysed by 2-(methylaminoethyl)phosphonate oxidase: JL100_022715.
